A KEGG organism pathway
Organism: Pseudoalteromonas marina (Prokaryotes > Bacteria > other Gammaproteobacteria > Pseudoalteromonas)
Derived from the reference map by orthology, which does not show that the pathway is active here.

Reaction sequence 1 (genes listed for only part of it)
1) Palmitoyl-CoA => trans-Hexadec-2-enoyl-CoA. Palmitoyl-CoA + FAD <=> trans-Hexadec-2-enoyl-CoA + FADH2 (R01279, EC 1.3.99.-). Catalysed by acyl-CoA dehydrogenase: fadE (CPA52_05580), CPA52_05710.
2) trans-Hexadec-2-enoyl-CoA <=> (S)-3-Hydroxyhexadecanoyl-CoA. (S)-3-Hydroxyhexadecanoyl-CoA <=> trans-Hexadec-2-enoyl-CoA + H2O (R04738, EC 4.2.1.17). Catalysed by 3-hydroxyacyl-CoA dehydrogenase / enoyl-CoA hydratase / 3-hydroxybutyryl-CoA epimerase: CPA52_11195; 3-hydroxyacyl-CoA dehydrogenase / enoyl-CoA hydratase / 3-hydroxybutyryl-CoA epimerase / enoyl-CoA isomerase: CPA52_15970.
3) (S)-3-Hydroxyhexadecanoyl-CoA <=> 3-Oxopalmitoyl-CoA. (S)-3-Hydroxyhexadecanoyl-CoA + NAD+ <=> 3-Oxopalmitoyl-CoA + NADH + H+ (R04737, EC 1.1.1.35). Catalysed by 3-hydroxyacyl-CoA dehydrogenase / enoyl-CoA hydratase / 3-hydroxybutyryl-CoA epimerase: CPA52_11195; 3-hydroxyacyl-CoA dehydrogenase / enoyl-CoA hydratase / 3-hydroxybutyryl-CoA epimerase / enoyl-CoA isomerase: CPA52_15970.
4) 3-Oxopalmitoyl-CoA <=> Tetradecanoyl-CoA + Acetyl-CoA. Tetradecanoyl-CoA + Acetyl-CoA <=> CoA + 3-Oxopalmitoyl-CoA (R03991, EC 2.3.1.16). Catalysed by acetyl-CoA acyltransferase: fadI (CPA52_11200), CPA52_15975.
5) Tetradecanoyl-CoA => trans-Tetradec-2-enoyl-CoA. Tetradecanoyl-CoA + FAD <=> trans-Tetradec-2-enoyl-CoA + FADH2 (R03990, EC 1.3.99.-). Catalysed by acyl-CoA dehydrogenase: fadE, CPA52_05710.
6) trans-Tetradec-2-enoyl-CoA <=> (S)-3-Hydroxytetradecanoyl-CoA. (S)-3-Hydroxytetradecanoyl-CoA <=> trans-Tetradec-2-enoyl-CoA + H2O (R04740, EC 4.2.1.17). Catalysed by 3-hydroxyacyl-CoA dehydrogenase / enoyl-CoA hydratase / 3-hydroxybutyryl-CoA epimerase: CPA52_11195; 3-hydroxyacyl-CoA dehydrogenase / enoyl-CoA hydratase / 3-hydroxybutyryl-CoA epimerase / enoyl-CoA isomerase: CPA52_15970.
7) (S)-3-Hydroxytetradecanoyl-CoA <=> 3-Oxotetradecanoyl-CoA. (S)-3-Hydroxytetradecanoyl-CoA + NAD+ <=> 3-Oxotetradecanoyl-CoA + NADH (R04739, EC 1.1.1.35). Catalysed by 3-hydroxyacyl-CoA dehydrogenase / enoyl-CoA hydratase / 3-hydroxybutyryl-CoA epimerase: CPA52_11195; 3-hydroxyacyl-CoA dehydrogenase / enoyl-CoA hydratase / 3-hydroxybutyryl-CoA epimerase / enoyl-CoA isomerase: CPA52_15970.
8) 3-Oxotetradecanoyl-CoA <=> Lauroyl-CoA + Acetyl-CoA. Lauroyl-CoA + Acetyl-CoA <=> CoA + 3-Oxotetradecanoyl-CoA (R03858, EC 2.3.1.16). Catalysed by acetyl-CoA acyltransferase: fadI, CPA52_15975.
9) Lauroyl-CoA => 2-trans-Dodecenoyl-CoA. Lauroyl-CoA + FAD <=> 2-trans-Dodecenoyl-CoA + FADH2 (R03857, EC 1.3.99.-). Catalysed by acyl-CoA dehydrogenase: fadE, CPA52_05710.
10) 2-trans-Dodecenoyl-CoA <=> (S)-3-Hydroxydodecanoyl-CoA. (S)-3-Hydroxydodecanoyl-CoA <=> 2-trans-Dodecenoyl-CoA + H2O (R04170, EC 4.2.1.17). Catalysed by 3-hydroxyacyl-CoA dehydrogenase / enoyl-CoA hydratase / 3-hydroxybutyryl-CoA epimerase: CPA52_11195; 3-hydroxyacyl-CoA dehydrogenase / enoyl-CoA hydratase / 3-hydroxybutyryl-CoA epimerase / enoyl-CoA isomerase: CPA52_15970.
11) (S)-3-Hydroxydodecanoyl-CoA <=> 3-Oxododecanoyl-CoA. (S)-3-Hydroxydodecanoyl-CoA + NAD+ <=> 3-Oxododecanoyl-CoA + NADH + H+ (R04741, EC 1.1.1.35). Catalysed by 3-hydroxyacyl-CoA dehydrogenase / enoyl-CoA hydratase / 3-hydroxybutyryl-CoA epimerase: CPA52_11195; 3-hydroxyacyl-CoA dehydrogenase / enoyl-CoA hydratase / 3-hydroxybutyryl-CoA epimerase / enoyl-CoA isomerase: CPA52_15970.
12) 3-Oxododecanoyl-CoA <=> Decanoyl-CoA + Acetyl-CoA. Decanoyl-CoA + Acetyl-CoA <=> CoA + 3-Oxododecanoyl-CoA (R04742, EC 2.3.1.16). Catalysed by acetyl-CoA acyltransferase: fadI, CPA52_15975.
13) Decanoyl-CoA => trans-Dec-2-enoyl-CoA. Decanoyl-CoA + FAD <=> trans-Dec-2-enoyl-CoA + FADH2 (R04754, EC 1.3.99.-). Catalysed by acyl-CoA dehydrogenase: fadE, CPA52_05710.
14) trans-Dec-2-enoyl-CoA <=> (S)-Hydroxydecanoyl-CoA. (S)-Hydroxydecanoyl-CoA <=> trans-Dec-2-enoyl-CoA + H2O (R04744, EC 4.2.1.17). Catalysed by 3-hydroxyacyl-CoA dehydrogenase / enoyl-CoA hydratase / 3-hydroxybutyryl-CoA epimerase: CPA52_11195; 3-hydroxyacyl-CoA dehydrogenase / enoyl-CoA hydratase / 3-hydroxybutyryl-CoA epimerase / enoyl-CoA isomerase: CPA52_15970.
15) (S)-Hydroxydecanoyl-CoA <=> 3-Oxodecanoyl-CoA. Reaction R04743. No gene is listed for this step.
16) 3-Oxodecanoyl-CoA <=> Octanoyl-CoA + Acetyl-CoA. Octanoyl-CoA + Acetyl-CoA <=> CoA + 3-Oxodecanoyl-CoA (R03778, EC 2.3.1.16). Catalysed by acetyl-CoA acyltransferase: fadI, CPA52_15975.
17) Octanoyl-CoA => trans-Oct-2-enoyl-CoA. Octanoyl-CoA + FAD <=> trans-Oct-2-enoyl-CoA + FADH2 (R03777, EC 1.3.99.-). Catalysed by acyl-CoA dehydrogenase: fadE, CPA52_05710.
18) trans-Oct-2-enoyl-CoA <=> (S)-3-Hydroxyoctanoyl-CoA. (S)-3-Hydroxyoctanoyl-CoA <=> trans-Oct-2-enoyl-CoA + H2O (R04746, EC 4.2.1.17). Catalysed by 3-hydroxyacyl-CoA dehydrogenase / enoyl-CoA hydratase / 3-hydroxybutyryl-CoA epimerase: CPA52_11195; 3-hydroxyacyl-CoA dehydrogenase / enoyl-CoA hydratase / 3-hydroxybutyryl-CoA epimerase / enoyl-CoA isomerase: CPA52_15970.
19) (S)-3-Hydroxyoctanoyl-CoA <=> 3-Oxooctanoyl-CoA. (S)-3-Hydroxyoctanoyl-CoA + NAD+ <=> 3-Oxooctanoyl-CoA + NADH + H+ (R04745, EC 1.1.1.35). Catalysed by 3-hydroxyacyl-CoA dehydrogenase / enoyl-CoA hydratase / 3-hydroxybutyryl-CoA epimerase: CPA52_11195; 3-hydroxyacyl-CoA dehydrogenase / enoyl-CoA hydratase / 3-hydroxybutyryl-CoA epimerase / enoyl-CoA isomerase: CPA52_15970.
20) 3-Oxooctanoyl-CoA <=> Hexanoyl-CoA + Acetyl-CoA. Hexanoyl-CoA + Acetyl-CoA <=> CoA + 3-Oxooctanoyl-CoA (R04747, EC 2.3.1.16). Catalysed by acetyl-CoA acyltransferase: fadI, CPA52_15975.
21) Hexanoyl-CoA => trans-Hex-2-enoyl-CoA. Hexanoyl-CoA + FAD <=> trans-Hex-2-enoyl-CoA + FADH2 (R04751, EC 1.3.99.-). Catalysed by acyl-CoA dehydrogenase: fadE, CPA52_05710.
22) trans-Hex-2-enoyl-CoA <=> (S)-Hydroxyhexanoyl-CoA. (S)-Hydroxyhexanoyl-CoA <=> trans-Hex-2-enoyl-CoA + H2O (R04749, EC 4.2.1.17). Catalysed by 3-hydroxyacyl-CoA dehydrogenase / enoyl-CoA hydratase / 3-hydroxybutyryl-CoA epimerase: CPA52_11195; 3-hydroxyacyl-CoA dehydrogenase / enoyl-CoA hydratase / 3-hydroxybutyryl-CoA epimerase / enoyl-CoA isomerase: CPA52_15970.
23) (S)-Hydroxyhexanoyl-CoA <=> 3-Oxohexanoyl-CoA. (S)-Hydroxyhexanoyl-CoA + NAD+ <=> 3-Oxohexanoyl-CoA + NADH + H+ (R04748, EC 1.1.1.35). Catalysed by 3-hydroxyacyl-CoA dehydrogenase / enoyl-CoA hydratase / 3-hydroxybutyryl-CoA epimerase: CPA52_11195; 3-hydroxyacyl-CoA dehydrogenase / enoyl-CoA hydratase / 3-hydroxybutyryl-CoA epimerase / enoyl-CoA isomerase: CPA52_15970.
24) 3-Oxohexanoyl-CoA <=> Butanoyl-CoA + Acetyl-CoA. Acetyl-CoA + Butanoyl-CoA <=> CoA + 3-Oxohexanoyl-CoA (R01177, EC 2.3.1.16, 2.3.1.9). Catalysed by acetyl-CoA C-acetyltransferase: CPA52_07800, CPA52_08425; acetyl-CoA acyltransferase: fadI, CPA52_15975.
25) Butanoyl-CoA => Crotonoyl-CoA. Butanoyl-CoA + FAD <=> FADH2 + Crotonoyl-CoA (R01175, EC 1.3.99.-). Catalysed by acyl-CoA dehydrogenase: fadE, CPA52_05710.
26) Crotonoyl-CoA <=> (S)-3-Hydroxybutanoyl-CoA. (S)-3-Hydroxybutanoyl-CoA <=> Crotonoyl-CoA + H2O (R03026, EC 4.2.1.17). Catalysed by 3-hydroxyacyl-CoA dehydrogenase / enoyl-CoA hydratase / 3-hydroxybutyryl-CoA epimerase: CPA52_11195; 3-hydroxyacyl-CoA dehydrogenase / enoyl-CoA hydratase / 3-hydroxybutyryl-CoA epimerase / enoyl-CoA isomerase: CPA52_15970.
27) (S)-3-Hydroxybutanoyl-CoA <=> Acetoacetyl-CoA. (S)-3-Hydroxybutanoyl-CoA + NAD+ <=> Acetoacetyl-CoA + NADH + H+ (R01975, EC 1.1.1.35). Catalysed by 3-hydroxyacyl-CoA dehydrogenase / enoyl-CoA hydratase / 3-hydroxybutyryl-CoA epimerase: CPA52_11195; 3-hydroxyacyl-CoA dehydrogenase / enoyl-CoA hydratase / 3-hydroxybutyryl-CoA epimerase / enoyl-CoA isomerase: CPA52_15970.
28) Acetoacetyl-CoA <=> Acetyl-CoA. 2 Acetyl-CoA <=> CoA + Acetoacetyl-CoA (R00238, EC 2.3.1.16, 2.3.1.9). Catalysed by acetyl-CoA C-acetyltransferase: CPA52_07800, CPA52_08425; acetyl-CoA acyltransferase: fadI, CPA52_15975.

Further reactions
(S)-3-Hydroxybutanoyl-CoA <=> (R)-3-Hydroxybutanoyl-CoA (R03276, EC 5.1.2.3). Catalysed by 3-hydroxyacyl-CoA dehydrogenase / enoyl-CoA hydratase / 3-hydroxybutyryl-CoA epimerase: CPA52_11195; 3-hydroxyacyl-CoA dehydrogenase / enoyl-CoA hydratase / 3-hydroxybutyryl-CoA epimerase / enoyl-CoA isomerase: CPA52_15970.
cis,cis-3,6-Dodecadienoyl-CoA <=> trans,cis-Lauro-2,6-dienoyl-CoA (R04756, EC 5.3.3.8). Catalysed by 3-hydroxyacyl-CoA dehydrogenase / enoyl-CoA hydratase / 3-hydroxybutyryl-CoA epimerase / enoyl-CoA isomerase: CPA52_15970.
Primary alcohol <=> Aldehyde. Primary alcohol + NAD+ <=> Aldehyde + NADH + H+ (R00623, EC 1.1.1.1). Catalysed by S-(hydroxymethyl)glutathione dehydrogenase / alcohol dehydrogenase: CPA52_07450.

This pathway is Fatty acid degradation - Pseudoalteromonas marina.
KEGG pathway pmaa00071
Class: Metabolism > Lipid metabolism

Modules complete in this genome
beta-Oxidation (M00087)
